EMBL GEMs Nakamurella lactea DSM 19367: 4 hydroxyphenylacetate catabolism
Organism: Nakamurella lactea DSM 19367
6 reactions and 2 genes.
The model file names no subsystems; reactions are grouped by the subsystem or pathway that their identifiers have in BiGG, VMH, KEGG or MetaCyc, so a group may be only a fragment of its pathway.

- FADH2 + O2 + 4-Hydroxyphenylacetate → FAD + H2O + 3-4-Dihydroxyphenylacetate in the cytosol. 4 hydroxyphenylacetate 3 monooxygenase FADH2 (EC 1.14.14.9), no gene assigned.
- O2 + 3-4-Dihydroxyphenylacetate → H+ + 2-Hydroxy-5-carboxymethylmuconate-Semialdehyde in the cytosol. 3 4 dihydroxyphenylacetate 2 3 dioxygenase (EC 1.13.11.15), no gene assigned.
- H2O + NAD+ + 2-Hydroxy-5-carboxymethylmuconate-Semialdehyde → 2 H+ + NADH + 5-Carboxymethyl-2-hydroxymuconate in the cytosol. 4 carboxy 2 hydroxymuconate 6 semialdehyde dehydrogenase (EC 1.2.1.60), encoded by WP_029138368.1.
- H+ + 5-Carboxy-2-oxohept-3-enedioate → CO2 + 2-Hydroxyhepta-2-4-dienedioate in the cytosol. 5 carboxy 2 oxohept 3 enedioate decarboxylation, encoded by WP_084614217.1.
- H2O + 2-Hydroxyhepta-2-4-dienedioate → 4-Hydroxy-2-ketopimelate in the cytosol. 2hh24dd hydratase, no gene assigned.
- 4-Hydroxy-2-ketopimelate → Pyruvate + Succinic semialdehyde in the cytosol. 4h2kpi Lyase (EC 4.1.2.52), no gene assigned.

Genes: WP_029138368.1, WP_084614217.1